38290.32 (emmamglass/ProbioticsAndWomensHealth): Taurine and hypotaurine metabolism
Organism: Corynebacterium macginleyi
3 reactions and 3 genes.
The model file names no subsystems; reactions are grouped by the subsystem or pathway that their identifiers have in BiGG, VMH, KEGG or MetaCyc, so a group may be only a fragment of its pathway.
Gene identifiers with a prefix, such as ccj:UL81_10300, appear to be sequence matches in KEGG and can belong to other species.

reaction | equation | compartment | EC | gene rule | PMID
Acetyl-Coa:Phosphate Acetyltransferase | Acetyl-CoA + Phosphate <=> Acetylphosphate + CoA | cytosol | 2.3.1.8 | ccj:UL81_10300 | -
Acetate Kinase (Ec:2.7.2.1) | ATP + Acetate <=> ADP + Acetylphosphate | cytosol | 2.7.2.1, 2.7.2.15 | cmin:NCTC10288_00279 | -
(5-L-Glutamyl)-Peptide:Taurine 5-Glutamyltransferase | Taurine + (5-L-Glutamyl)-peptide <=> 5-Glutamyl-taurine + Peptide | cytosol | 2.3.2.2 | hpaz:K756_11830 | -

Genes: ccj:UL81_10300, hpaz:K756_11830, cmin:NCTC10288_00279